Acetoin degradation in Nocardioides perillae

Class: Ketone degradation. Proteins placed by automatic annotation (unreviewed entries).

Other members. Genes: BJ989_000098 (A0A7Y9RQZ3)
